7,8-dihydroneopterin triphosphate biosynthesis in Streptomyces xanthii

Class: Cofactor biosynthesis. Proteins placed by automatic annotation (unreviewed entries).

Sub-pathway: 7,8-dihydroneopterin triphosphate from GTP
Step 1 of 1: GTP cyclohydrolase I (EC 3.5.4.16). Genes: folE (IAG42_19590, A0A7H1BA20), folE (IAG42_31245, A0A7H1BFY6)
  GTP + H2O = 7,8-dihydroneopterin 3'-triphosphate + formate + H(+) [RHEA:17473]
